Organism: Loigolactobacillus coryniformis subsp. torquens DSM 20004 = KCTC 3535. Proteins placed by automatic annotation (unreviewed entries).

Sub-pathway: D-fructose 6-phosphate from N-acetylneuraminate
Step 3 of 5: N-acylglucosamine-6-phosphate 2-epimerase (EC 5.1.3.9). Genes: nanE (LC20004_14195, A0A2D1KSK0)
  an N-acyl-D-glucosamine 6-phosphate = an N-acyl-D-mannosamine 6-phosphate [RHEA:23932]
Step 5 of 5: glucosamine-6-phosphate deaminase (EC 3.5.99.6). Genes: nagB (LC20004_04445, A0A2D1KM80)
  alpha-D-glucosamine 6-phosphate + H2O = beta-D-fructose 6-phosphate + NH4(+) [RHEA:12172]

Pathway: N-acetylneuraminate degradation (amino-sugar metabolism) in Loigolactobacillus coryniformis subsp. torquens DSM 20004 = KCTC 3535.
